9646 (GEMsforTrophicLevels): Omega-6 fatty acid metabolism
Organism: Ailuropoda melanoleuca
59 reactions and 38 genes.

1. Linoleoyl Coenzyme A, Ferrocytochrome B5:Oxygen Oxidoreductase (6, 7 Cis-Dehydrogenating) (HMR_2368), EC 1.14.19.3
   H+ + linoleoyl-CoA + NADPH + O2 => gamma-linolenoyl-CoA + 2 H2O + NADP+  (cytosol)
   Genes: FADS1 or FADS2 or FADS3

2. HMR_2371, EC 2.3.1.199
   gamma-linolenoyl-CoA + H+ + malonyl-CoA => 3-oxo-dihomo-gamma-linolenoyl-CoA + CO2 + CoA  (cytosol)
   Genes: ELOVL1 or ELOVL2 or ELOVL7 or ELOVL5 or ELOVL4 or ELOVL6 or ELOVL3
   Evidence: PMID 10970790

3. HMR 2374 (HMR_2374)
   3-oxo-dihomo-gamma-linolenoyl-CoA + H+ + NADPH => 3(S)-hydroxy-dihomo-gamma-linolenoyl-CoA + NADP+  (cytosol)

4. HMR 2376 (HMR_2376)
   3(S)-hydroxy-dihomo-gamma-linolenoyl-CoA => H2O + trans-2-cis,cis,cis-8,11,14-eicosatetraenoyl-CoA  (cytosol)

5. HMR_2378, EC 1.3.1.93
   H+ + NADPH + trans-2-cis,cis,cis-8,11,14-eicosatetraenoyl-CoA => dihomo-gamma-linolenoyl-CoA + NADP+  (cytosol)
   Genes: TECRL or TECR
   Evidence: PMID 10970790

6. HMR 2380 (HMR_2380), EC 1.14.19.-
   dihomo-gamma-linolenoyl-CoA + H+ + NADPH + O2 => arachidonyl-CoA + 2 H2O + NADP+  (cytosol)
   Genes: FADS1 or FADS2 or FADS3

7. HMR_2383, EC 2.3.1.199
   arachidonyl-CoA + H+ + malonyl-CoA => 3-oxo-docosa-7,10,13,16-all-cis-tetraenoyl-CoA + CO2 + CoA  (cytosol)
   Genes: ELOVL1 or ELOVL2 or ELOVL7 or ELOVL5 or ELOVL4 or ELOVL6 or ELOVL3
   Evidence: PMID 10970790

8. HMR_2387, EC 1.1.1.330
   3-oxo-docosa-7,10,13,16-all-cis-tetraenoyl-CoA + H+ + NADPH => 3(S)-hydroxy-docosa-7,10,13,16-all-cis-tetraenoyl-CoA + NADP+  (cytosol)
   Genes: HSD17B12
   Evidence: PMID 10970790

9. HMR_2389, EC 4.2.1.134
   3(S)-hydroxy-docosa-7,10,13,16-all-cis-tetraenoyl-CoA => (2E,7Z,10Z,13Z,16Z)-docosapentaenoyl-CoA + H2O  (cytosol)
   Genes: HACD3 or HACD4 or HACD2 or HIGD2A or HACD1
   Evidence: PMID 10970790

10. HMR 2391 (HMR_2391)
   (2E,7Z,10Z,13Z,16Z)-docosapentaenoyl-CoA + H+ + NADPH => (7Z,10Z,13Z,16Z)-docosatetraenoyl-CoA + NADP+  (cytosol)

11. HMR 2393 (HMR_2393)
   (7Z,10Z,13Z,16Z)-docosatetraenoyl-CoA + H+ + NADPH + O2 => (4Z,7Z,10Z,13Z,16Z)-docosapentaenoyl-CoA + 2 H2O + NADP+  (cytosol)

12. Very-Long-Chain 3-Oxoacyl Coenzyme A Synthase (HMR_2395), EC 2.3.1.199
   (7Z,10Z,13Z,16Z)-docosatetraenoyl-CoA + H+ + malonyl-CoA => 3-oxo-tetracosa-9,12,15,18-all-cis-tetraenoyl-CoA + CO2 + CoA  (cytosol)
   Genes: ELOVL1 or ELOVL2 or ELOVL7 or ELOVL5 or ELOVL4 or ELOVL6 or ELOVL3

13. HMR_2397, EC 1.1.1.330
   3-oxo-tetracosa-9,12,15,18-all-cis-tetraenoyl-CoA + H+ + NADPH => 3(S)-hydroxy-tetracosa-12,15,18,21-all-cis-tetraenoyl-CoA + NADP+  (cytosol)
   Genes: HSD17B12
   Evidence: PMID 10970790

14. HMR_2399, EC 4.2.1.134
   3(S)-hydroxy-tetracosa-12,15,18,21-all-cis-tetraenoyl-CoA => 2-trans-9,12,15,18-all-cis-tetracosapentaenoyl-CoA + H2O  (cytosol)
   Genes: HACD3 or HACD4 or HACD2 or HIGD2A or HACD1
   Evidence: PMID 10970790

15. HMR_2401, EC 1.3.1.93
   2-trans-9,12,15,18-all-cis-tetracosapentaenoyl-CoA + H+ + NADPH => (9Z,12Z,15Z,18Z)-tetracosatetraenoyl-CoA + NADP+  (cytosol)
   Genes: TECRL or TECR
   Evidence: PMID 10970790

16. HMR 2403 (HMR_2403)
   (9Z,12Z,15Z,18Z)-tetracosatetraenoyl-CoA + H+ + NADPH + O2 => (6Z,9Z,12Z,15Z,18Z)-tetracosapentaenoyl-CoA + 2 H2O + NADP+  (cytosol)

17. HMR_2415, EC 2.3.1.199
   dihomo-gamma-linolenoyl-CoA + H+ + malonyl-CoA => 3-oxo-docosa-cis,cis,cis-10,13,16-trienoyl-CoA + CO2 + CoA  (cytosol)
   Genes: ELOVL1 or ELOVL2 or ELOVL7 or ELOVL5 or ELOVL4 or ELOVL6 or ELOVL3
   Evidence: PMID 10970790

18. HMR_2417, EC 1.1.1.330
   3-oxo-docosa-cis,cis,cis-10,13,16-trienoyl-CoA + H+ + NADPH => 3(S)-hydroxy-10,13,16-all-cis-docosatrienoyl-CoA + NADP+  (cytosol)
   Genes: HSD17B12
   Evidence: PMID 10970790

19. HMR_2419, EC 4.2.1.134
   3(S)-hydroxy-10,13,16-all-cis-docosatrienoyl-CoA => H2O + trans,cis,cis,cis-2,10,13,16-docosatetraenoyl-CoA  (cytosol)
   Genes: HACD3 or HACD4 or HACD2 or HIGD2A or HACD1
   Evidence: PMID 10970790

20. HMR_2421, EC 1.3.1.93
   H+ + NADPH + trans,cis,cis,cis-2,10,13,16-docosatetraenoyl-CoA => 10,13,16-docosatrienoyl-CoA + NADP+  (cytosol)
   Genes: TECRL or TECR
   Evidence: PMID 10970790

21. HMR_2408, EC 1.3.3.6
   (6Z,9Z,12Z,15Z,18Z)-tetracosapentaenoyl-CoA + O2 => H2O2 + trans-2-all-cis-6,9,12,15,18-tetracosahexaenoyl-CoA  (peroxisome)
   Genes: ACOX1 or ACOX3
   Evidence: PMID 11734209

22. HMR_2409, EC 4.2.1.17
   H2O + trans-2-all-cis-6,9,12,15,18-tetracosahexaenoyl-CoA => 3(S)-hydroxy-tetracosa-6,9,12,15,18-all-cis-pentaenoyl-CoA  (peroxisome)
   Genes: HADHA and ECI2 and EHHADH and ECI1
   Evidence: PMID 11734209

23. HMR_2410, EC 1.1.1.35, 1.1.1.211
   3(S)-hydroxy-tetracosa-6,9,12,15,18-all-cis-pentaenoyl-CoA + NAD+ => 3-oxo-all-cis-6,9,12,15,18-tetracosapentaenoyl-CoA + H+ + NADH  (peroxisome)
   Genes: HSD17B4 and EHHADH and ACAA1
   Evidence: PMID 11734209

24. HMR_2411, EC 2.3.1.16
   3-oxo-all-cis-6,9,12,15,18-tetracosapentaenoyl-CoA + CoA => (4Z,7Z,10Z,13Z,16Z)-docosapentaenoyl-CoA + acetyl-CoA  (peroxisome)
   Genes: MYO5B and ACAA1
   Evidence: PMID 11734209

25. HMR_3469, EC 2.3.1.16
   (4Z,7Z,10Z)-hexadecatrienoyl-CoA + acetyl-CoA <=> 3-oxo-(6Z,9Z,12Z)-octadecatrienoyl-CoA + CoA  (peroxisome)
   Genes: MYO5B and ACAA1
   Evidence: PMID 10407780, 7775433

26. HMR_3468, EC 1.1.1.35, 1.1.1.211
   3(S)-hydroxy-(6Z,9Z,12Z)-octadecatrienoyl-CoA + NAD+ <=> 3-oxo-(6Z,9Z,12Z)-octadecatrienoyl-CoA + H+ + NADH  (peroxisome)
   Genes: HSD17B4 and EHHADH and ACAA1
   Evidence: PMID 10407780, 7775433

27. HMR_2423, EC 2.3.1.199
   H+ + linoleoyl-CoA + malonyl-CoA => 3-oxoeicosa-cis,cis-11,14-dienoyl-CoA + CO2 + CoA  (cytosol)
   Genes: ELOVL1 or ELOVL2 or ELOVL7 or ELOVL5 or ELOVL4 or ELOVL6 or ELOVL3
   Evidence: PMID 10970790

28. HMR_2426, EC 1.1.1.330
   3-oxoeicosa-cis,cis-11,14-dienoyl-CoA + H+ + NADPH => (3S)-hydroxy-eicosa-cis,cis-11,14-dienoyl-CoA + NADP+  (cytosol)
   Genes: HSD17B12
   Evidence: PMID 10970790

29. HMR_2428, EC 4.2.1.134
   (3S)-hydroxy-eicosa-cis,cis-11,14-dienoyl-CoA => H2O + trans,cis,cis-2,11,14-eicosatrienoyl-CoA  (cytosol)
   Genes: HACD3 or HACD4 or HACD2 or HIGD2A or HACD1
   Evidence: PMID 10970790

30. HMR_2430, EC 1.3.1.93
   H+ + NADPH + trans,cis,cis-2,11,14-eicosatrienoyl-CoA => (11Z,14Z)-eicosadienoyl-CoA + NADP+  (cytosol)
   Genes: TECRL or TECR
   Evidence: PMID 10970790

31. Very-Long-Chain 3-Oxoacyl Coenzyme A Synthase (HMR_2433), EC 2.3.1.199
   (11Z,14Z)-eicosadienoyl-CoA + H+ + malonyl-CoA => 3-oxodocasa-cis,cis-13,16-dienoyl-CoA + CO2 + CoA  (cytosol)
   Genes: ELOVL1 or ELOVL2 or ELOVL7 or ELOVL5 or ELOVL4 or ELOVL6 or ELOVL3
   Evidence: PMID 10970790

32. Very-Long-Chain 3-Oxoacyl Coenzyme A Reductase (HMR_2434), EC 1.1.1.330
   3-oxodocasa-cis,cis-13,16-dienoyl-CoA + H+ + NADPH => (3S)-hydroxy-docasa-cis,cis-13,16-dienoyl-CoA + NADP+  (cytosol)
   Genes: HSD17B12
   Evidence: PMID 10970790

33. Very-Long-Chain (3R)-3-Hydroxyacyl Coenzyme A Dehydratase (HMR_2435), EC 4.2.1.134
   (3S)-hydroxy-docasa-cis,cis-13,16-dienoyl-CoA => H2O + trans,cis,cis-2,13,16-docasatrienoyl-CoA  (cytosol)
   Genes: HACD3 or HACD4 or HACD2 or HIGD2A or HACD1
   Evidence: PMID 10970790

34. Very-Long-Chain Enoyl Coenzyme A Reductase (HMR_2436), EC 1.3.1.93
   H+ + NADPH + trans,cis,cis-2,13,16-docasatrienoyl-CoA => (13Z,16Z)-docosadienoyl-CoA + NADP+  (cytosol)
   Genes: TECRL or TECR
   Evidence: PMID 10970790

35. HMR_3444, EC 1.3.8.7, 1.3.8.8, 1.3.8.9, 1.3.99.-
   arachidonyl-CoA + FAD => 2-trans-cis,cis,cis,cis-4,8,11,14-eicosapentaenoyl-CoA + FADH2  (mitochondria)
   Genes: ACADM or ACADL or ACAD9 or ACADVL
   Evidence: PMID 10407780, 7775433

36. HMR_3445, EC 5.3.3.8
   2-trans-cis,cis,cis,cis-4,8,11,14-eicosapentaenoyl-CoA => trans-3-cis-5,8,11,14-eicosapentaenoyl-CoA  (mitochondria)
   Genes: ECI2 or ECI1
   Evidence: PMID 7775433, 10407780

37. 2, 4-Dienoyl Coenzyme A Reductase (NADPH) (HMR_3446), EC 1.3.1.34
   2-trans-cis,cis,cis,cis-4,8,11,14-eicosapentaenoyl-CoA + H+ + NADPH => NADP+ + trans-3-cis-8,11,14-eicosatetraenoyl-CoA  (mitochondria)
   Genes: ENSAMEG00000007089 or DECR1
   Evidence: PMID 10407780, 7775433

38. Dodecenoyl Coenzyme A Isomerase (HMR_3447), EC 5.3.3.8, 5.3.3.-
   trans-3-cis-8,11,14-eicosatetraenoyl-CoA => trans-2-cis,cis,cis-8,11,14-eicosatetraenoyl-CoA  (mitochondria)
   Genes: ECH1 or ECI2 or ECI1
   Evidence: PMID 10407780, 7775433

39. Enoyl Coenzyme A Hydratase (HMR_3449), EC 4.2.1.17
   H2O + trans-2-cis,cis,cis-8,11,14-eicosatetraenoyl-CoA => 3(S)-hydroxy-dihomo-gamma-linolenoyl-CoA  (mitochondria)
   Genes: HADHA and ECHS1 and EHHADH
   Evidence: PMID 7775433, 10407780, 10970790

40. 3-Hydroxyacyl Coenzyme A Dehydrogenase (HMR_3450), EC 1.1.1.35, 1.1.1.211
   3(S)-hydroxy-dihomo-gamma-linolenoyl-CoA + NAD+ => 3-oxo-dihomo-gamma-linolenoyl-CoA + H+ + NADH  (mitochondria)
   Genes: HADH and HADHA and HSD17B10
   Evidence: PMID 7775433, 10407780, 10970790

41. Medium-Chain Acyl Coenzyme A Dehydrogenase (HMR_3448), EC 1.3.8.7, 1.3.8.8, 1.3.8.9, 1.3.99.-
   dihomo-gamma-linolenoyl-CoA + FAD => FADH2 + trans-2-cis,cis,cis-8,11,14-eicosatetraenoyl-CoA  (mitochondria)
   Genes: ACADM or ACADL or ACAD9 or ACADVL

42. Medium-Chain Acyl Coenzyme A Dehydrogenase (HMR_3452), EC 1.3.8.7, 1.3.8.8, 1.3.8.9, 1.3.99.-
   FAD + gamma-linolenoyl-CoA => (2E,6Z,9Z,12Z)-octadecatetraenoyl-CoA + FADH2  (mitochondria)
   Genes: ACADM or ACADL or ACAD9 or ACADVL
   Evidence: PMID 10407780, 7775433

43. Enoyl Coenzyme A Hydratase (HMR_3453), EC 4.2.1.17
   (2E,6Z,9Z,12Z)-octadecatetraenoyl-CoA + H2O => 3(S)-hydroxy-(6Z,9Z,12Z)-octadecatrienoyl-CoA  (mitochondria)
   Genes: HADHA and ECHS1 and EHHADH
   Evidence: PMID 10407780, 7775433

44. 3-Hydroxyacyl Coenzyme A Dehydrogenase (HMR_3454), EC 1.1.1.35, 1.1.1.211
   3(S)-hydroxy-(6Z,9Z,12Z)-octadecatrienoyl-CoA + NAD+ <=> 3-oxo-(6Z,9Z,12Z)-octadecatrienoyl-CoA + H+ + NADH  (mitochondria)
   Genes: HADH and HADHA and HSD17B10
   Evidence: PMID 10407780, 7775433

45. Acetyl Coenzyme A C-Acyltransferase (HMR_3455), EC 2.3.1.16, 1.1.1.211
   (4Z,7Z,10Z)-hexadecatrienoyl-CoA + acetyl-CoA <=> 3-oxo-(6Z,9Z,12Z)-octadecatrienoyl-CoA + CoA  (mitochondria)
   Genes: HADHA and ACAA2
   Evidence: PMID 10407780, 7775433

46. Medium-Chain Acyl Coenzyme A Dehydrogenase (HMR_3456), EC 1.3.8.7, 1.3.8.8, 1.3.8.9, 1.3.99.-
   (4Z,7Z,10Z)-hexadecatrienoyl-CoA + O2 => (2E,4Z,7Z,10Z)-hexadecatetraenoyl-CoA + H2O2  (mitochondria)
   Genes: ACADM or ACADL or ACAD9 or ACADVL
   Evidence: PMID 10407780, 7775433

47. 2, 4-Dienoyl Coenzyme A Reductase (NADPH) (HMR_3457), EC 1.3.1.34
   (2E,4Z,7Z,10Z)-hexadecatetraenoyl-CoA + H+ + NADPH <=> (3Z,7Z,10Z)-hexadecatrienoyl-CoA + NADP+  (mitochondria)
   Genes: ENSAMEG00000007089 or DECR1
   Evidence: PMID 10407780, 7775433

48. HMR_3458, EC 5.3.3.8
   (3Z,7Z,10Z)-hexadecatrienoyl-CoA => trans,cis,cis-2,7,10-hexadecatrienoyl-CoA  (mitochondria)
   Genes: ECI2 or ECI1
   Evidence: PMID 10407780, 7775433

49. HMR_3459, EC 1.3.3.6
   arachidonyl-CoA + O2 => 2-trans-cis,cis,cis,cis-4,8,11,14-eicosapentaenoyl-CoA + H2O2  (peroxisome)
   Genes: ACOX1 or ACOX3
   Evidence: PMID 10407780, 7775433

50. HMR_3460, EC 5.3.3.8
   2-trans-cis,cis,cis,cis-4,8,11,14-eicosapentaenoyl-CoA => trans-3-cis-5,8,11,14-eicosapentaenoyl-CoA  (peroxisome)
   Genes: HADHA and ECI2 and EHHADH and ECI1
   Evidence: PMID 7775433, 10407780

51. HMR_3461, EC 1.3.1.34
   2-trans-cis,cis,cis,cis-4,8,11,14-eicosapentaenoyl-CoA + H+ + NADPH => NADP+ + trans-3-cis-8,11,14-eicosatetraenoyl-CoA  (peroxisome)
   Genes: ENSAMEG00000007089 or DECR1
   Evidence: PMID 10407780, 7775433

52. HMR_3462, EC 5.3.3.8
   trans-3-cis-8,11,14-eicosatetraenoyl-CoA => trans-2-cis,cis,cis-8,11,14-eicosatetraenoyl-CoA  (peroxisome)
   Genes: HADHA and ECI2 and EHHADH and ECI1
   Evidence: PMID 10407780, 7775433

53. HMR_3463, EC 4.2.1.17
   H2O + trans-2-cis,cis,cis-8,11,14-eicosatetraenoyl-CoA => 3(S)-hydroxy-dihomo-gamma-linolenoyl-CoA  (peroxisome)
   Genes: HADHA and ECI2 and EHHADH and ECI1
   Evidence: PMID 7775433, 10407780, 10970790

54. HMR_3464, EC 1.1.1.35, 1.1.1.211
   3(S)-hydroxy-dihomo-gamma-linolenoyl-CoA + NAD+ => 3-oxo-dihomo-gamma-linolenoyl-CoA + H+ + NADH  (peroxisome)
   Genes: HSD17B4 and EHHADH and ACAA1
   Evidence: PMID 7775433, 10407780, 10970790

55. HMR_3466, EC 1.3.3.6
   gamma-linolenoyl-CoA + O2 => (2E,6Z,9Z,12Z)-octadecatetraenoyl-CoA + H2O2  (peroxisome)
   Genes: ACOX1 or ACOX3
   Evidence: PMID 10407780, 7775433

56. HMR_3467, EC 4.2.1.17
   (2E,6Z,9Z,12Z)-octadecatetraenoyl-CoA + H2O => 3(S)-hydroxy-(6Z,9Z,12Z)-octadecatrienoyl-CoA  (peroxisome)
   Genes: HADHA and ECI2 and EHHADH and ECI1
   Evidence: PMID 10407780, 7775433

57. HMR_3470, EC 1.3.3.6
   (4Z,7Z,10Z)-hexadecatrienoyl-CoA + O2 => (2E,4Z,7Z,10Z)-hexadecatetraenoyl-CoA + H2O2  (peroxisome)
   Genes: ACOX1 or ACOX3
   Evidence: PMID 10407780, 7775433

58. HMR_3471, EC 1.3.1.34
   (2E,4Z,7Z,10Z)-hexadecatetraenoyl-CoA + H+ + NADPH <=> (3Z,7Z,10Z)-hexadecatrienoyl-CoA + NADP+  (peroxisome)
   Genes: ENSAMEG00000007089 or DECR1
   Evidence: PMID 10407780, 7775433

59. HMR_3472, EC 5.3.3.8
   (3Z,7Z,10Z)-hexadecatrienoyl-CoA => trans,cis,cis-2,7,10-hexadecatrienoyl-CoA  (peroxisome)
   Genes: HADHA and ECI2 and EHHADH and ECI1
   Evidence: PMID 10407780, 7775433

Genes: FADS1, FADS2, FADS3, ELOVL1, ELOVL2, ELOVL7, ELOVL5, ELOVL4, ELOVL6, ELOVL3, TECRL, TECR, HSD17B12, HACD3, HACD4, HACD2, HIGD2A, HACD1, ACOX1, ACOX3, HADHA, ECI2, EHHADH, ECI1, HSD17B4, ACAA1, MYO5B, ACADM, ACADL, ACAD9, ACADVL, ENSAMEG00000007089, DECR1, ECH1, ECHS1, HADH, HSD17B10, ACAA2